Phospholipid metabolism in Quercus lobata

Class: Lipid metabolism. Proteins placed by automatic annotation (unreviewed entries).

Other members. Genes: LOC115955877 (A0A7N2MDS8)
